Organism: Candidatus Methanoplasma termitum MpT1, genome GCF_000800805.1 (Thermoplasmatota); 8 of 14 orthologous groups of one pathway present.

- GlnS, Glutamyl-tRNA synthetase (COG0008; EC 6.1.1.17): Mpt1_RS03445 (WP_048112180.1, 561 aa)
  tRNA(Glu) + L-glutamate + ATP = L-glutamyl-tRNA(Glu) + AMP + diphosphate
- HemA, Glutamyl-tRNA reductase (COG0373; EC 1.2.1.70): Mpt1_RS03495 (WP_048112192.1, 412 aa)
  (S)-4-amino-5-oxopentanoate + tRNA(Glu) + NADP(+) = L-glutamyl-tRNA(Glu) + NADPH + H(+)
- HemL, Glutamate-1-semialdehyde aminotransferase (COG0001; EC 5.4.3.8): Mpt1_RS03485 (WP_048112189.1, 416 aa)
  (S)-4-amino-5-oxopentanoate = 5-aminolevulinate
- HemB, Delta-aminolevulinic acid dehydratase (porphobilinogen synthase) (COG0113; EC 4.2.1.24): Mpt1_RS03490 (WP_048112191.1, 322 aa)
  2 5-aminolevulinate = porphobilinogen + 2 H2O + H(+)
- HemC, Porphobilinogen deaminase (COG0181; EC 2.5.1.61): Mpt1_RS03480 (WP_158386744.1, 198 aa), Mpt1_RS07280 (WP_052399273.1, 105 aa)
  4 porphobilinogen + H2O = hydroxymethylbilane + 4 NH4(+)
- HemD, Uroporphyrinogen-III synthase (COG1587; EC 4.2.1.75): Mpt1_RS03470 (WP_048112185.1, 250 aa)
  hydroxymethylbilane = uroporphyrinogen III + H2O
- HemE, Uroporphyrinogen-III decarboxylase (COG0407; EC 4.1.1.37): Mpt1_RS00985 (WP_238603131.1, 346 aa), Mpt1_RS01810 (WP_048111594.1, 349 aa), Mpt1_RS04420 (WP_082007250.1, 363 aa)
  uroporphyrinogen III + 4 H(+) = coproporphyrinogen III + 4 CO2
- CysG2, Siroheme synthase (precorrin-2 oxidase/ferrochelatase domain) (COG1648; EC 1.3.1.76): Mpt1_RS03500 (WP_048112193.1, 204 aa)
  precorrin-2 + NAD(+) = sirohydrochlorin + NADH + 2 H(+)
Not found in this genome: HemF (COG0408), HemN (COG0635), FldA (COG0716), HemY (COG1232), HemJ (COG1981), HemH (COG0276)

Pathway or system: Heme biosynthesis.
